MapMan bin: Cell wall organisation > cellulose > cellulose synthase complex (CSC) > CSC assembly
Species: Malus domestica
Database: MapMan bin assignment (PLAZA 5.0)
Identifier: 21.1.1.2
Parent bin: Cell wall organisation > cellulose > cellulose synthase complex (CSC)
Child terms with annotated genes: Cell wall organisation > cellulose > cellulose synthase complex (CSC) > CSC assembly > regulatory protein (STELLO) (3)

Cell wall organisation > cellulose > cellulose synthase complex (CSC) > CSC assembly > regulatory protein (STELLO) (3):
MD07G1018300 MD12G1073600 MD14G1071900
